Riboflavin biosynthesis in Aspergillus ochraceoroseus

Class: Cofactor biosynthesis. Proteins placed by automatic annotation (unreviewed entries).

Sub-pathway: 2-hydroxy-3-oxobutyl phosphate from D-ribulose 5-phosphate
Step 1 of 1: 3,4-dihydroxy-2-butanone-4-phosphate synthase (EC 4.1.99.12). Genes: AOCH_007579 (A0A0F8U0X9)
  D-ribulose 5-phosphate = (2S)-2-hydroxy-3-oxobutyl phosphate + formate + H(+) [RHEA:18457]

Sub-pathway: riboflavin from 2-hydroxy-3-oxobutyl phosphate and 5-amino-6-(D-ribitylamino)uracil
Step 1 of 2: 6,7-dimethyl-8-ribityllumazine synthase (EC 2.5.1.78). Genes: AOCH_006794 (A0A0F8VDT2)
  (2S)-2-hydroxy-3-oxobutyl phosphate + 5-amino-6-(D-ribitylamino)uracil = 6,7-dimethyl-8-(1-D-ribityl)lumazine + phosphate + 2 H2O + H(+) [RHEA:26152]
